AGORA2 Exiguobacterium marinum ERR2221224: Pyruvate metabolism
Organism: Exiguobacterium marinum ERR2221224
16 reactions and 21 genes.

- Aminoacetaldehyde + Water + Nicotinamide adenine dinucleotide <=> Glycine + 2 proton + Nicotinamide adenine dinucleotide - reduced in the cytosol. aldehyde dehydrogenase (aminoacetaldehyde, nad[c]) (EC 1.2.1.3), encoded by ERR2221224.contigs.RAST.CDS.1662 or ERR2221224.contigs.RAST.CDS.50. MetaNetX MNXR27865.
- Acetaldehyde + Coenzyme A + Nicotinamide adenine dinucleotide <=> Acetyl-CoA + proton + Nicotinamide adenine dinucleotide - reduced in the cytosol. acetaldehyde dehydrogenase (acetylating) (EC 1.2.1.10), encoded by ERR2221224.contigs.RAST.CDS.2422. MetaNetX MNXR353.
- Acetyl-CoA + Carboxybiotin-carboxyl-carrier protein => Holocarboxylase (biotin covalent bound to Lys residue of apoC) + Malonyl-CoA in the cytosol. Acetyl-CoA:carbon-dioxide ligase (ADP-forming) (EC 6.4.1.2), encoded by ERR2221224.contigs.RAST.CDS.2913 and ERR2221224.contigs.RAST.CDS.2912. MetaNetX MNXR48676.
- Acetyl-CoA + hydrogenphosphate <=> Acetyl phosphate + Coenzyme A in the cytosol. phosphotransacetylase (EC 2.3.1.8), encoded by ERR2221224.contigs.RAST.CDS.1723. MetaNetX MNXR4502.
- Acetate + ATP <=> Acetyl phosphate + ADP in the cytosol. acetate kinase (EC 2.7.2.1), encoded by ERR2221224.contigs.RAST.CDS.2925. MetaNetX MNXR390.
- Acetyl phosphate + Water => Acetate + proton + hydrogenphosphate in the cytosol. acylphosphatase (2) (EC 3.6.1.7), encoded by ERR2221224.contigs.RAST.CDS.1033. MetaNetX MNXR461.
- Carbon dioxide + Nicotinamide adenine dinucleotide - reduced + Succinyl-CoA => 2-Oxoglutarate + Coenzyme A + Nicotinamide adenine dinucleotide in the cytosol. 2-Oxogluterate synthase (EC 1.2.4.2, 1.8.1.4, 2.3.1.61), encoded by ERR2221224.contigs.RAST.CDS.2881 or ERR2221224.contigs.RAST.CDS.2882. MetaNetX MNXR595.
- D-Glyceraldehyde + proton + Nicotinamide adenine dinucleotide - reduced <=> Glycerol + Nicotinamide adenine dinucleotide in the cytosol. alcohol dehydrogenase (glycerol) (EC 1.1.1.1), encoded by ERR2221224.contigs.RAST.CDS.2422 or ERR2221224.contigs.RAST.CDS.398. MetaNetX MNXR68334.
- butanol + Nicotinamide adenine dinucleotide <=> Butanal + proton + Nicotinamide adenine dinucleotide - reduced in the cytosol. alcohol dehydrogenase (butanol) (EC 1.1.1.-), encoded by ERR2221224.contigs.RAST.CDS.2987 and unknown gene. MetaNetX MNXR15352.
- glycerone + Phosphoenolpyruvate => Dihydroxyacetone phosphate + Pyruvate in the cytosol. Dihydroxyacetone phosphotransferase (EC 2.7.1.121), encoded by ERR2221224.contigs.RAST.CDS.2958 or ERR2221224.contigs.RAST.CDS.2958 or ERR2221224.contigs.RAST.CDS.2957 or ERR2221224.contigs.RAST.CDS.2956. MetaNetX MNXR1539.
- Dihydroxyacetone phosphate => methylglyoxal + hydrogenphosphate in the cytosol. Methylglyoxal Synthase (EC 4.2.3.3), encoded by ERR2221224.contigs.RAST.CDS.2300. Rhea 17940; KEGG R01016; MetaNetX MNXR101551.
- Coenzyme A + Pyruvate => Acetyl-CoA + Formate in the cytosol. pyruvate formate lyase (EC 2.3.1.54), encoded by ERR2221224.contigs.RAST.CDS.1801 or ERR2221224.contigs.RAST.CDS.1802. MetaNetX MNXR4175.
- Water + (R)-S-lactoylglutathionate(1-) => Reduced glutathione + proton + D-lactate in the cytosol. Hydroxyacylglutathione Hydrolase (EC 3.1.2.6), encoded by ERR2221224.contigs.RAST.CDS.2517 or ERR2221224.contigs.RAST.CDS.1389. Rhea 25248; KEGG R01736; MetaNetX MNXR100353.
- 2 Ferricytochrome c + L-lactate => 2 Ferrocytochrome C + 2 proton + Pyruvate in the cytosol. L-Lactate dehydrogenase, irreversible, encoded by ERR2221224.contigs.RAST.CDS.2524.
- L-lactate + Ubiquinone-8 => Pyruvate + Ubiquinol-8 in the cytosol. L-Lactate dehydrogenase (ubiquinone) (EC 1.1.2.3), encoded by ERR2221224.contigs.RAST.CDS.2524. MetaNetX MNXR55668.
- L-lactate + Menaquinone 8 => Menaquinol 8 + Pyruvate in the cytosol. L-Lactate dehydrogenase (menaquinone) (EC 1.1.2.3), encoded by ERR2221224.contigs.RAST.CDS.2524. MetaNetX MNXR69304.